Organism: Liquorilactobacillus ghanensis DSM 18630. Proteins placed by automatic annotation (unreviewed entries).

Sub-pathway: 2-dehydro-3-deoxy-D-gluconate from pectin
Step 4 of 5: 5-dehydro-4-deoxy-D-glucuronate isomerase (EC 5.3.1.17). Genes: kduI (FC89_GL001156, A0A0R1VX55)
  5-dehydro-4-deoxy-D-glucuronate = 3-deoxy-D-glycero-2,5-hexodiulosonate [RHEA:23896]

Pathway: pectin degradation (glycan metabolism) in Liquorilactobacillus ghanensis DSM 18630.
